Organism: Rhizobium deserti. Proteins placed by automatic annotation (unreviewed entries).

Sub-pathway: dUMP from dCTP (dUTP route)
Step 2 of 2: dUTP diphosphatase (EC 3.6.1.23). Genes: dut (E2F50_14105, A0A4R5UHF0)
  dUTP + H2O = dUMP + diphosphate + H(+) [RHEA:10248]

Pathway: dUMP biosynthesis (pyrimidine metabolism) in Rhizobium deserti.
